Nucleotides in Rickettsia prowazekii str Madrid E
Subsystem of EMBL GEMs Rickettsia prowazekii str Madrid E, a genome-scale metabolic model of Rickettsia prowazekii str Madrid E. It holds 3 reactions and 1 gene.
The model file names no subsystems; reactions are grouped by the subsystem or pathway that their identifiers have in BiGG, VMH, KEGG or MetaCyc, so a group may be only a fragment of its pathway.

reaction | equation | compartment | EC | gene rule | PMID
ADKd: Adenylate kinase (d form) | DAMP + DATP ⇌ 2 DADP | cytosol | - | NP_221002.1 | -
CPK1: Adenylate kinase | CMP + CTP ⇌ 2 CDP | cytosol | - | - | -
CYTK2_1: Adenylate kinase | CTP + DCMP ⇌ CDP + DCDP | cytosol | - | - | -